DTTP biosynthesis in Caloramator proteoclasticus DSM 10124

Class: Pyrimidine metabolism. Proteins placed by automatic annotation (unreviewed entries).

Member: thymidylate synthase (FAD) (EC 2.1.1.148). Genes: thyX (SAMN02746091_01048, A0A1M4W3G2)
  dUMP + (6R)-5,10-methylene-5,6,7,8-tetrahydrofolate + NADPH + H(+) = dTMP + (6S)-5,6,7,8-tetrahydrofolate + NADP(+) [RHEA:29043]
